Organism: Nocardioides agri. Proteins placed by automatic annotation (unreviewed entries).

Sub-pathway: N(2)-acetyl-L-ornithine from L-glutamate
Step 1 of 4: amino-acid N-acetyltransferase (EC 2.3.1.1); glutamate N-acetyltransferase (EC 2.3.1.35). Genes: argJ (GON03_01500, A0A6L6XLP6)
  L-glutamate + acetyl-CoA = N-acetyl-L-glutamate + CoA + H(+) [RHEA:24292]
  N(2)-acetyl-L-ornithine + L-glutamate = N-acetyl-L-glutamate + L-ornithine [RHEA:15349]
Step 2 of 4: acetylglutamate kinase (EC 2.7.2.8). Genes: argB (GON03_01495, A0A6L6XM53)
  N-acetyl-L-glutamate + ATP = N-acetyl-L-glutamyl 5-phosphate + ADP [RHEA:14629]
Step 3 of 4: N-acetyl-gamma-glutamyl-phosphate reductase (EC 1.2.1.38). Genes: argC (GON03_01505, A0A6L6XKU8)
  N-acetyl-L-glutamate 5-semialdehyde + phosphate + NADP(+) = N-acetyl-L-glutamyl 5-phosphate + NADPH + H(+) [RHEA:21588]
Step 4 of 4: acetylornithine transaminase (EC 2.6.1.11). Genes: argD (GON03_01490, A0A6L6XMP0)
  N(2)-acetyl-L-ornithine + 2-oxoglutarate = N-acetyl-L-glutamate 5-semialdehyde + L-glutamate [RHEA:18049]

Sub-pathway: carbamoyl phosphate from bicarbonate
Step 1 of 1: carbamoyl-phosphate synthase (glutamine-hydrolyzing) (EC 6.3.5.5). Genes: carA (GON03_01760, A0A6L6XLB6)
  hydrogencarbonate + L-glutamine + 2 ATP + H2O = carbamoyl phosphate + L-glutamate + 2 ADP + phosphate + 2 H(+) [RHEA:18633]
  L-glutamine + H2O = L-glutamate + NH4(+) [RHEA:15889]
Step 1 of 1: carbamoyl-phosphate synthase (glutamine-hydrolyzing) (EC 6.3.5.5); carbamoyl-phosphate synthase (ammonia) (EC 6.3.4.16). Genes: carB (GON03_01755, A0A6L6XKZ3)
  hydrogencarbonate + L-glutamine + 2 ATP + H2O = carbamoyl phosphate + L-glutamate + 2 ADP + phosphate + 2 H(+) [RHEA:18633]
  hydrogencarbonate + NH4(+) + 2 ATP = carbamoyl phosphate + 2 ADP + phosphate + 2 H(+) [RHEA:18029]

Sub-pathway: L-arginine from L-ornithine and carbamoyl phosphate
Step 2 of 3: argininosuccinate synthase (EC 6.3.4.5). Genes: argG (GON03_01475, A0A6L6XM54)
  L-citrulline + L-aspartate + ATP = 2-(N(omega)-L-arginino)succinate + AMP + diphosphate + H(+) [RHEA:10932]
Step 3 of 3: argininosuccinate lyase (EC 4.3.2.1). Genes: argH (GON03_01470, A0A6L6XLR0)
  2-(N(omega)-L-arginino)succinate = fumarate + L-arginine [RHEA:24020]

Not placed at a step:
Other members. Genes: argR (GON03_01480, A0A6L6XKX9)

Pathway: L-arginine biosynthesis (amino-acid biosynthesis) in Nocardioides agri.
